Organism: Congregibacter litoralis KT71. Proteins placed by automatic annotation (unreviewed entries).

Sub-pathway: CDP-diacylglycerol from sn-glycerol 3-phosphate
Step 1 of 3: glycerol-3-phosphate 1-O-acyltransferase (EC 2.3.1.15). Genes: KT71_06499 (A4AB99)
  sn-glycerol 3-phosphate + an acyl-CoA = a 1-acyl-sn-glycero-3-phosphate + CoA [RHEA:15325]
Step 2 of 3: 1-acylglycerol-3-phosphate O-acyltransferase (EC 2.3.1.51). Genes: KT71_05877 (A4ABL6)
  a 1-acyl-sn-glycero-3-phosphate + an acyl-CoA = a 1,2-diacyl-sn-glycero-3-phosphate + CoA [RHEA:19709]
Step 3 of 3: phosphatidate cytidylyltransferase (EC 2.7.7.41). Genes: KT71_19033 (A4ACH6)
  a 1,2-diacyl-sn-glycero-3-phosphate + CTP + H(+) = a CDP-1,2-diacyl-sn-glycerol + diphosphate [RHEA:16229]

Pathway: CDP-diacylglycerol biosynthesis (phospholipid metabolism) in Congregibacter litoralis KT71.
